A KEGG organism pathway
Organism: Streptomyces olivoreticuli (Prokaryotes > Bacteria > Actinomycetota > Streptomyces)
Derived from the reference map by orthology, which does not show that the pathway is active here.

## Genes
* QZH56_07635: RNA polymerase sigma factor [K03086]
* whiG (QZH56_08460): RNA polymerase sigma factor WhiG [K02405]

The pathway described above: Flagellar assembly - Streptomyces olivoreticuli
KEGG pathway sov02040
Class: Cellular Processes > Cell motility
